Aromatic Compounds Degradation, B Ketoadipate pathway in Flavihumibacter solisilvae 3 3
Subsystem of EMBL GEMs Flavihumibacter solisilvae 3 3, a genome-scale metabolic model of Flavihumibacter solisilvae 3 3. It holds 5 reactions and 4 genes.
The model file names no subsystems; reactions are grouped by the subsystem or pathway that their identifiers have in BiGG, VMH, KEGG or MetaCyc, so a group may be only a fragment of its pathway.

1. Catechol 1,2-dioxygenase;, EC 1.13.11.1
   O2 + Catechol → 2 H+ + Cis,cis-Muconate  (cytosol)
   Genes: WP_052273008.1

2. Muconate cycloisomerase, EC 5.5.1.1
   H+ + Cis,cis-Muconate ⇌ Mucolactone  (cytosol)
   Genes: WP_039142652.1

3. Mucolactone isomerase, EC 5.3.3.4
   Mucolactone ⇌ 5-Oxo-4,5-dihydrofuran-2-acetate  (cytosol)

4. 3-oxoadipate enol-lactone hydrolase, EC 3.1.1.24
   H2O + 5-Oxo-4,5-dihydrofuran-2-acetate → H+ + 3-Oxoadipate  (cytosol)
   Genes: WP_039140662.1 or WP_039142495.1

5. 3-oxoadipate CoA-transferase, EC 2.8.3.6
   Succinyl-CoA + 3-Oxoadipate → 3-Oxoadipyl-CoA + Succinate  (cytosol)